Regulon: Bostr.2128s0071 targets
Species: Boechera stricta
Database: PlantRegMap
Method: promoter scan with the factor's binding motif, no further support

Genes with the motif in their promoter (236):
Bostr.0124s0079, Bostr.0556s0127, Bostr.0556s0229, Bostr.0556s0299, Bostr.0556s0303, Bostr.0556s0501, Bostr.0556s0555, Bostr.0556s0590, Bostr.0556s0663, Bostr.0556s0680, Bostr.0556s0795, Bostr.0568s0285, Bostr.0568s0333, Bostr.0568s0470, Bostr.0568s0502, Bostr.0568s0505, Bostr.0568s0516, Bostr.0697s0086, Bostr.10040s0123, Bostr.10040s0127, Bostr.10040s0156, Bostr.10040s0232, Bostr.10040s0286, Bostr.10064s0040, Bostr.10089s0023,
Bostr.10199s0023, Bostr.10199s0121, Bostr.10199s0122, Bostr.10273s0287, Bostr.10273s0394, Bostr.10273s0475, Bostr.1040s0083, Bostr.10689s0001, Bostr.10689s0086, Bostr.12302s0047, Bostr.12302s0049, Bostr.12659s0200, Bostr.12659s0213, Bostr.12659s0293, Bostr.12722s0035, Bostr.13083s0013, Bostr.13129s0046, Bostr.13129s0166, Bostr.13129s0487, Bostr.13129s0488, Bostr.13158s0001, Bostr.13158s0147, Bostr.13158s0327, Bostr.13208s0026, Bostr.13404s0084,
Bostr.13671s0019, Bostr.13671s0029, Bostr.13671s0047, Bostr.13671s0443, Bostr.13671s0452, Bostr.13671s0473, Bostr.13790s0001, Bostr.14419s0029, Bostr.14419s0055, Bostr.1460s0131, Bostr.1460s0190, Bostr.15654s0039, Bostr.15697s0085, Bostr.15697s0180, Bostr.15697s0204, Bostr.15697s0361, Bostr.15774s0046, Bostr.15774s0084, Bostr.15774s0088, Bostr.15774s0110, Bostr.15774s0130, Bostr.15774s0259, Bostr.16335s0019, Bostr.16335s0053, Bostr.18351s0002,
Bostr.18351s0218, Bostr.18473s0035, Bostr.18473s0135, Bostr.18473s0152, Bostr.19046s0089, Bostr.19424s0203, Bostr.19424s0413, Bostr.19424s0415, Bostr.19424s0436, Bostr.19424s0567, Bostr.19424s0610, Bostr.19424s0628, Bostr.19424s0649, Bostr.19424s0710, Bostr.19424s0789, Bostr.19424s0886, Bostr.19424s1035, Bostr.19424s1044, Bostr.19424s1062, Bostr.19424s1154, Bostr.20055s0008, Bostr.20129s0204, Bostr.20129s0502, Bostr.2021s0098, Bostr.20903s0152,
Bostr.20903s0209, Bostr.20910s0016, Bostr.21554s0007, Bostr.22157s0079, Bostr.22157s0109, Bostr.22157s0124, Bostr.22252s0316, Bostr.22252s0324, Bostr.23172s0001, Bostr.23794s0230, Bostr.23794s0258, Bostr.23794s0407, Bostr.23794s0570, Bostr.23794s0703, Bostr.23794s0762, Bostr.2392s0007, Bostr.24340s0018, Bostr.24513s0156, Bostr.24513s0157, Bostr.25219s0051, Bostr.25219s0416, Bostr.25219s0447, Bostr.25219s0501, Bostr.25301s0002, Bostr.25463s0037,
Bostr.25463s0107, Bostr.25463s0243, Bostr.25463s0244, Bostr.25463s0366, Bostr.25542s0221, Bostr.2570s0086, Bostr.2570s0112, Bostr.2570s0337, Bostr.25993s0125, Bostr.25993s0196, Bostr.25993s0282, Bostr.25993s0335, Bostr.25993s0418, Bostr.25993s0512, Bostr.26326s0038, Bostr.26326s0169, Bostr.26527s0023, Bostr.26527s0193, Bostr.26527s0202, Bostr.26527s0218, Bostr.26527s0221, Bostr.26527s0226, Bostr.26527s0397, Bostr.26527s0453, Bostr.26675s0041,
Bostr.26675s0062, Bostr.26675s0074, Bostr.26675s0121, Bostr.26675s0204, Bostr.26675s0225, Bostr.26833s0292, Bostr.26833s0412, Bostr.26833s0555, Bostr.26833s0911, Bostr.26959s0027, Bostr.26959s0028, Bostr.26959s0175, Bostr.26959s0260, Bostr.27895s0042, Bostr.27895s0118, Bostr.27991s0081, Bostr.28574s0001, Bostr.28625s0061, Bostr.28625s0163, Bostr.28625s0266, Bostr.2902s0356, Bostr.2902s0390, Bostr.29223s0143, Bostr.29514s0016, Bostr.29514s0057,
Bostr.29827s0019, Bostr.29827s0249, Bostr.2983s0066, Bostr.2983s0095, Bostr.2983s0191, Bostr.30057s0054, Bostr.30057s0058, Bostr.30057s0094, Bostr.30275s0004, Bostr.30275s0276, Bostr.3053s0001, Bostr.3125s0001, Bostr.3148s0135, Bostr.3148s0271, Bostr.3288s0209, Bostr.3359s0037, Bostr.3640s0143, Bostr.5224s0002, Bostr.5342s0017, Bostr.6251s0145, Bostr.6251s0156, Bostr.6758s0027, Bostr.6864s0132, Bostr.6864s0149, Bostr.7128s0040,
Bostr.7128s0170, Bostr.7128s0226, Bostr.7128s0310, Bostr.7128s0406, Bostr.7128s0431, Bostr.7128s0701, Bostr.7200s0017, Bostr.7200s0034, Bostr.7200s0036, Bostr.7200s0039, Bostr.7200s0074, Bostr.7200s0077, Bostr.7200s0093, Bostr.7365s0013, Bostr.7365s0033, Bostr.7365s0037, Bostr.7867s0039, Bostr.7867s0083, Bostr.7867s0084, Bostr.7867s0244, Bostr.7867s0537, Bostr.7867s0538, Bostr.7867s0716, Bostr.7867s0741, Bostr.7867s0773,
Bostr.7867s0842, Bostr.7867s0860, Bostr.7867s1007, Bostr.7867s1220, Bostr.7867s1224, Bostr.7867s1431, Bostr.7867s1554, Bostr.7903s0028, Bostr.8819s0114, Bostr.9345s0035, Bostr.9345s0043
